Pathway: Histidine metabolism - Vibrio antiquarius
KEGG pathway vex00340
Organism: Vibrio antiquarius (Prokaryotes > Bacteria > other Gammaproteobacteria > Vibrio)
Derived from the reference map by orthology, which does not show that the pathway is active here.
Class: Metabolism > Amino acid metabolism

## Histidine biosynthesis, PRPP => histidine (module M00026, complete in this genome)
(1) 5-Phospho-alpha-D-ribose 1-diphosphate <=> 1-(5-Phospho-D-ribosyl)-ATP. 1-(5-Phospho-D-ribosyl)-ATP + Diphosphate <=> ATP + 5-Phospho-alpha-D-ribose 1-diphosphate (R01071, EC 2.4.2.17). Catalysed by ATP phosphoribosyltransferase: VEA_003849.
(2) 1-(5-Phospho-D-ribosyl)-ATP => Phosphoribosyl-AMP. 1-(5-Phospho-D-ribosyl)-ATP + H2O <=> Phosphoribosyl-AMP + Diphosphate (R04035, EC 3.6.1.31). Catalysed by phosphoribosyl-AMP cyclohydrolase / phosphoribosyl-ATP pyrophosphohydrolase: VEA_003842.
(3) Phosphoribosyl-AMP => 5-(5-Phospho-D-ribosylaminoformimino)-1-(5-phosphoribosyl)-imidazole-4-carboxamide. Phosphoribosyl-AMP + H2O <=> 5-(5-Phospho-D-ribosylaminoformimino)-1-(5-phosphoribosyl)-imidazole-4-carboxamide (R04037, EC 3.5.4.19). Catalysed by phosphoribosyl-AMP cyclohydrolase / phosphoribosyl-ATP pyrophosphohydrolase: VEA_003842.
(4) 5-(5-Phospho-D-ribosylaminoformimino)-1-(5-phosphoribosyl)-imidazole-4-carboxamide <=> N-(5'-Phospho-D-1'-ribulosylformimino)-5-amino-1-(5''-phospho-D-ribosyl)-4-imidazolecarboxamide (R04640, EC 5.3.1.16). Catalysed by phosphoribosylformimino-5-aminoimidazole carboxamide ribotide isomerase: VEA_003844.
(5) N-(5'-Phospho-D-1'-ribulosylformimino)-5-amino-1-(5''-phospho-D-ribosyl)-4-imidazolecarboxamide => D-erythro-1-(Imidazol-4-yl)glycerol 3-phosphate. N-(5'-Phospho-D-1'-ribulosylformimino)-5-amino-1-(5''-phospho-D-ribosyl)-4-imidazolecarboxamide + L-Glutamine <=> D-erythro-1-(Imidazol-4-yl)glycerol 3-phosphate + 1-(5'-Phosphoribosyl)-5-amino-4-imidazolecarboxamide + L-Glutamate (R04558, EC 4.3.2.10). Catalysed by imidazole glycerol-phosphate synthase subunit HisF: VEA_003843; imidazole glycerol-phosphate synthase subunit HisH: VEA_003845.
(6) D-erythro-1-(Imidazol-4-yl)glycerol 3-phosphate => 3-(Imidazol-4-yl)-2-oxopropyl phosphate. D-erythro-1-(Imidazol-4-yl)glycerol 3-phosphate <=> 3-(Imidazol-4-yl)-2-oxopropyl phosphate + H2O (R03457, EC 4.2.1.19). Catalysed by imidazoleglycerol-phosphate dehydratase / histidinol-phosphatase: VEA_003846.
(7) 3-(Imidazol-4-yl)-2-oxopropyl phosphate <=> L-Histidinol phosphate. L-Histidinol phosphate + 2-Oxoglutarate <=> 3-(Imidazol-4-yl)-2-oxopropyl phosphate + L-Glutamate (R03243, EC 2.6.1.9). Catalysed by histidinol-phosphate aminotransferase: VEA_003847.
(8) L-Histidinol phosphate => L-Histidinol. L-Histidinol phosphate + H2O <=> L-Histidinol + Orthophosphate (R03013, EC 3.1.3.15). Catalysed by imidazoleglycerol-phosphate dehydratase / histidinol-phosphatase: VEA_003846.
(9) L-Histidinol => L-Histidinal. L-Histidinol + NAD+ <=> L-Histidinal + NADH + H+ (R03012, EC 1.1.1.23). Catalysed by histidinol dehydrogenase: VEA_003848.
(10) L-Histidinal => L-Histidine. L-Histidinal + H2O + NAD+ <=> L-Histidine + NADH + H+ (R01163, EC 1.1.1.23). Catalysed by histidinol dehydrogenase: VEA_003848.

## Histidine degradation, histidine => N-formiminoglutamate => glutamate (module M00045, complete in this genome)
(1) L-Histidine => Urocanate. L-Histidine <=> Urocanate + Ammonia (R01168, EC 4.3.1.3). Catalysed by histidine ammonia-lyase: VEA_004070, VEA_003723.
(2) Urocanate => 4-Imidazolone-5-propanoate. 4-Imidazolone-5-propanoate <=> Urocanate + H2O (R02914, EC 4.2.1.49). Catalysed by urocanate hydratase: VEA_003722.
(3) 4-Imidazolone-5-propanoate => N-Formimino-L-glutamate. 4-Imidazolone-5-propanoate + H2O <=> N-Formimino-L-glutamate (R02288, EC 3.5.2.7). Catalysed by imidazolonepropionase: VEA_003720.
(4) N-Formimino-L-glutamate => N-Formyl-L-glutamate. Reaction R02286. No gene is listed for this step.
(5) N-Formyl-L-glutamate => L-Glutamate. Reaction R00525. No gene is listed for this step.
- Alternative to steps 4-5: N-Formimino-L-glutamate => L-Glutamate. N-Formimino-L-glutamate + H2O <=> L-Glutamate + Formamide (R02285, EC 3.5.3.8). Catalysed by formiminoglutamase: VEA_003721.

## Further reactions
- Imidazole-4-acetaldehyde => Imidazole-4-acetate. Imidazole-4-acetaldehyde + NAD+ + H2O <=> Imidazole-4-acetate + NADH + H+ (R04065, EC 1.2.1.3). Catalysed by aldehyde dehydrogenase (NAD+): VEA_001293.

## Modules complete in this genome
- Histidine biosynthesis, PRPP => histidine (M00026)
- Histidine degradation, histidine => N-formiminoglutamate => glutamate (M00045)
